Organism: Homo sapiens

Components:
TMEM177 (Transmembrane protein 177, UniProt Q53S58)
PTPMT1 (Phosphatidylglycerophosphatase and protein-tyrosine phosphatase 1, UniProt Q8WUK0)
SLC25A46 (Mitochondrial outer membrane protein SLC25A46, UniProt Q96AG3)

hu.MAP: huMAP3_08910.1
Evidence: machine learning method evidence used in automatic assertion (ECO:0008004)

Complex: Predicted complex PTPMT1-SLC25A46-TMEM177
Complex Portal accession: CPX-14950